MapMan bin: Phytohormone action > signalling peptides > NCRP (non-cysteine-rich-peptide) category > IDL-peptide activity > IDA/IDL-precursor polypeptide
Species: Quercus lobata
Database: MapMan bin assignment (PLAZA 5.0)
Identifier: 11.10.1.5.1
Parent bin: Phytohormone action > signalling peptides > NCRP (non-cysteine-rich-peptide) category > IDL-peptide activity

Genes assigned to this bin (3):
- QL01p000876
- QL02p024551
- QL06p029800
